Organism: Vigna radiata
Source: PlantRegMap
Method: promoter motif matches that lie in conserved elements or pass the FunTFBS conservation filter

Targets with a functional binding site (FunTFBS) (114):
Vradi10g05110 Vradi04g06830 Vradi05g13530 Vradi11g07000 Vradi03g08880 Vradi11g07910 Vradi11g05760 Vradi10g11510 Vradi08g17270 Vradi04g10700 Vradi04g02980 Vradi07g15680 Vradi06g13800 Vradi0268s00090 Vradi0007s00030 Vradi11g01870 Vradi02g00260 Vradi0160s00170 Vradi04g01340 Vradi07g04220 Vradi07g20990 Vradi05g19850 Vradi07g26230 Vradi07g24400 Vradi08g22060
Vradi0401s00010 Vradi10g05220 Vradi0169s00310 Vradi01g00830 Vradi0250s00020 Vradi02g05460 Vradi0007s02270 Vradi02g01060 Vradi06g02300 Vradi01g08830 Vradi07g12950 Vradi04g04540 Vradi0410s00040 Vradi08g12210 Vradi07g25760 Vradi05g18410 Vradi02g05950 Vradi10g05930 Vradi11g10320 Vradi02g13800 Vradi05g08950 Vradi02g00270 Vradi02g01880 Vradi0083s00740 Vradi05g20290
Vradi02g12780 Vradi09g03540 Vradi03g04650 Vradi02g05120 Vradi0320s00030 Vradi04g03410 Vradi04g10300 Vradi10g07560 Vradi11g07350 Vradi07g31300 Vradi04g08010 Vradi05g14530 Vradi09g02580 Vradi07g09700 Vradi07g30010 Vradi10g06990 Vradi10g06540 Vradi07g19530 Vradi0450s00060 Vradi04g03370 Vradi0301s00010 Vradi07g05240 Vradi0384s00010 Vradi06g11250 Vradi0048s00430
Vradi07g24970 Vradi08g00380 Vradi08g11250 Vradi06g00810 Vradi01g05750 Vradi02g07580 Vradi08g20570 Vradi10g03370 Vradi08g16230 Vradi09g03580 Vradi01g03410 Vradi0183s00310 Vradi0222s00010 Vradi0190s00220 Vradi05g13660 Vradi05g22170 Vradi11g03070 Vradi0007s00550 Vradi05g05120 Vradi09g00940 Vradi08g16200 Vradi0410s00020 Vradi02g07530 Vradi09g07750 Vradi08g00170
Vradi04g10540 Vradi05g07480 Vradi02g12380 Vradi02g05840 Vradi0169s00280 Vradi05g08620 Vradi11g02690 Vradi0134s00430 Vradi01g00920 Vradi05g01150 Vradi08g13610 Vradi10g12300 Vradi06g06410 Vradi08g18270

Targets with a motif in a conserved element (373):
Vradi0007s00340, Vradi0007s00970, Vradi0007s01000, Vradi0007s01050, Vradi0007s01470, Vradi0007s01660, Vradi0007s02230, Vradi0023s00180, Vradi0023s00240, Vradi0043s00470, Vradi0048s00880, Vradi0070s00470, Vradi0083s00720, Vradi0083s00830, Vradi0083s01230, Vradi0086s00180, Vradi0086s00490, Vradi0086s00550, Vradi0108s00120, Vradi0129s00270, Vradi0131s00100, Vradi0137s00180, Vradi0149s00110, Vradi0153s00250, Vradi0153s00430,
Vradi0154s00210, Vradi0154s00260, Vradi0160s00140, Vradi0160s00270, Vradi0160s00330, Vradi0170s00040, Vradi0179s00350, Vradi0184s00220, Vradi0184s00300, Vradi0190s00280, Vradi01g00650, Vradi01g00710, Vradi01g01380, Vradi01g01500, Vradi01g01590, Vradi01g01900, Vradi01g02030, Vradi01g02060, Vradi01g02520, Vradi01g02860, Vradi01g03420, Vradi01g03470, Vradi01g04070, Vradi01g04380, Vradi01g04440,
Vradi01g04560, Vradi01g05450, Vradi01g05470, Vradi01g05640, Vradi01g05960, Vradi01g06400, Vradi01g06540, Vradi01g06550, Vradi01g07580, Vradi01g07770, Vradi01g09200, Vradi01g09330, Vradi01g10050, Vradi01g10840, Vradi01g11020, Vradi01g12460, Vradi01g13210, Vradi01g13660, Vradi01g14110, Vradi01g14520, Vradi01g14540, Vradi0215s00340, Vradi0215s00360, Vradi0228s00120, Vradi0233s00090,
Vradi0234s00230, Vradi0235s00090, Vradi0236s00020, Vradi0246s00010, Vradi0253s00260, Vradi0265s00070, Vradi0273s00080, Vradi0294s00020, Vradi02g00080, Vradi02g00390, Vradi02g00930, Vradi02g01100, Vradi02g01490, Vradi02g01850, Vradi02g01860, Vradi02g02090, Vradi02g02250, Vradi02g02490, Vradi02g02840, Vradi02g02930, Vradi02g05060, Vradi02g05490, Vradi02g06550, Vradi02g07560, Vradi02g08490,
Vradi02g08650, Vradi02g08660, Vradi02g08710, Vradi02g09250, Vradi02g10310, Vradi02g10680, Vradi02g10710, Vradi02g11530, Vradi02g11770, Vradi02g12670, Vradi0300s00060, Vradi0320s00090, Vradi0349s00090, Vradi0360s00070, Vradi0363s00050, Vradi0374s00060, Vradi0376s00010, Vradi0380s00060, Vradi0380s00180, Vradi0393s00070, Vradi0399s00030, Vradi03g00490, Vradi03g00950, Vradi03g01250, Vradi03g01290,
Vradi03g01610, Vradi03g02390, Vradi03g03120, Vradi03g03460, Vradi03g04500, Vradi03g04610, Vradi03g05450, Vradi03g05850, Vradi03g06730, Vradi03g06790, Vradi03g07430, Vradi03g07750, Vradi03g08810, Vradi03g10280, Vradi0405s00040, Vradi0421s00010, Vradi0458s00020, Vradi04g00910, Vradi04g01060, Vradi04g01310, Vradi04g01700, Vradi04g01930, Vradi04g02210, Vradi04g02240, Vradi04g02560,
Vradi04g04500, Vradi04g05930, Vradi04g05950, Vradi04g07060, Vradi04g07470, Vradi04g07910, Vradi04g07990, Vradi04g08290, Vradi04g10660, Vradi04g10830, Vradi04g11450, Vradi04g11460, Vradi0570s00010, Vradi05g00110, Vradi05g00130, Vradi05g00640, Vradi05g00710, Vradi05g03450, Vradi05g03460, Vradi05g04600, Vradi05g04780, Vradi05g06200, Vradi05g06320, Vradi05g06450, Vradi05g06740,
Vradi05g07250, Vradi05g07750, Vradi05g08500, Vradi05g08740, Vradi05g09080, Vradi05g11110, Vradi05g11510, Vradi05g11960, Vradi05g12060, Vradi05g12120, Vradi05g12210, Vradi05g12330, Vradi05g12970, Vradi05g12980, Vradi05g13070, Vradi05g13680, Vradi05g14140, Vradi05g14310, Vradi05g14810, Vradi05g15560, Vradi05g16610, Vradi05g17060, Vradi05g17470, Vradi05g18420, Vradi05g19460,
Vradi05g21570, Vradi05g22000, Vradi05g22010, Vradi05g22260, Vradi05g22650, Vradi05g23430, Vradi06g00190, Vradi06g00210, Vradi06g00340, Vradi06g00580, Vradi06g00620, Vradi06g01050, Vradi06g01160, Vradi06g01540, Vradi06g01650, Vradi06g02840, Vradi06g04270, Vradi06g04510, Vradi06g05360, Vradi06g05400, Vradi06g07630, Vradi06g07860, Vradi06g08680, Vradi06g09100, Vradi06g10060,
Vradi06g11380, Vradi06g11400, Vradi06g11960, Vradi06g13180, Vradi06g13910, Vradi06g15280, Vradi06g15450, Vradi06g15520, Vradi06g16350, Vradi06g16470, Vradi07g00680, Vradi07g01380, Vradi07g01690, Vradi07g02040, Vradi07g02770, Vradi07g03200, Vradi07g03920, Vradi07g03990, Vradi07g04400, Vradi07g05820, Vradi07g06690, Vradi07g08040, Vradi07g09500, Vradi07g09830, Vradi07g10070,
Vradi07g10250, Vradi07g10770, Vradi07g13010, Vradi07g13020, Vradi07g13030, Vradi07g13540, Vradi07g13560, Vradi07g14890, Vradi07g15380, Vradi07g15640, Vradi07g15750, Vradi07g16170, Vradi07g17060, Vradi07g17260, Vradi07g19490, Vradi07g20230, Vradi07g23640, Vradi07g24530, Vradi07g24890, Vradi07g25160, Vradi07g25460, Vradi07g25480, Vradi07g25940, Vradi07g26430, Vradi07g27620,
Vradi07g27940, Vradi07g28820, Vradi07g28840, Vradi07g28910, Vradi07g28920, Vradi07g29620, Vradi07g29650, Vradi07g30000, Vradi07g30040, Vradi07g30630, Vradi07g30910, Vradi07g30930, Vradi08g01290, Vradi08g01910, Vradi08g01990, Vradi08g02140, Vradi08g02550, Vradi08g03800, Vradi08g05780, Vradi08g09340, Vradi08g09810, Vradi08g10250, Vradi08g10260, Vradi08g10570, Vradi08g11520,
Vradi08g12170, Vradi08g12840, Vradi08g15260, Vradi08g15330, Vradi08g15390, Vradi08g16400, Vradi08g16630, Vradi08g16770, Vradi08g18180, Vradi08g18710, Vradi08g19020, Vradi08g19250, Vradi08g21190, Vradi08g22160, Vradi08g22240, Vradi08g22700, Vradi09g00230, Vradi09g00440, Vradi09g00550, Vradi09g00950, Vradi09g01210, Vradi09g01490, Vradi09g01690, Vradi09g01830, Vradi09g02640,
Vradi09g02650, Vradi09g02720, Vradi09g04230, Vradi09g04480, Vradi09g05150, Vradi09g07690, Vradi09g07930, Vradi09g08830, Vradi10g00040, Vradi10g00630, Vradi10g01090, Vradi10g03500, Vradi10g03690, Vradi10g06770, Vradi10g06940, Vradi10g07240, Vradi10g09120, Vradi10g09720, Vradi10g09770, Vradi10g09780, Vradi10g09800, Vradi10g10890, Vradi10g11070, Vradi10g11210, Vradi10g11370,
Vradi10g13270, Vradi11g00650, Vradi11g01060, Vradi11g01080, Vradi11g02470, Vradi11g03250, Vradi11g04240, Vradi11g04290, Vradi11g05030, Vradi11g05070, Vradi11g05130, Vradi11g05790, Vradi11g06150, Vradi11g06490, Vradi11g06520, Vradi11g07010, Vradi11g07130, Vradi11g07460, Vradi11g08850, Vradi11g09780, Vradi11g11060, Vradi11g11770, Vradi11g13210

Regulon: Vradi0023s00720 targets
